A KEGG organism pathway
Organism: Psychrobacillus psychrodurans (Prokaryotes > Bacteria > Bacilli > Psychrobacillus)
The steps and any description are KEGG's general ones. This genome's genes are matched to them by orthology.

Genes
* secY (ACQCPR_18975): (GenBank) preprotein translocase subunit SecY [K03076]
* secE (ACQCPR_19175): (GenBank) preprotein translocase subunit SecE [K03073]
* secG (ACQCPR_14325): (GenBank) preprotein translocase subunit SecG [K03075]
* secDF (ACQCPR_11555): (GenBank) protein translocase subunit SecDF [K12257]
* yajC (ACQCPR_11575): (GenBank) preprotein translocase subunit YajC [K03210]
* yidC (ACQCPR_17495): (GenBank) membrane protein insertase YidC [K03217]
* yidC (ACQCPR_19955): (GenBank) membrane protein insertase YidC [K03217]
* secA (ACQCPR_04590): (GenBank) preprotein translocase subunit SecA [K03070; EC 7.4.2.8]
* secA (ACQCPR_04980): (GenBank) preprotein translocase subunit SecA [K03070; EC 7.4.2.8]
* ffh (ACQCPR_06345): (GenBank) signal recognition particle protein [K03106; EC 3.6.5.4]
* ffs (ACQCPR_00110): (GenBank) signal recognition particle sRNA large type [K01983]
* ftsY (ACQCPR_06335): (GenBank) signal recognition particle-docking protein FtsY [K03110]
* ACQCPR_01880: twin-arginine translocase TatA/TatE family subunit [K03116]
* tatA (ACQCPR_16340): (GenBank) twin-arginine translocase TatA/TatE family subunit [K03116]
* tatA (ACQCPR_19535): (GenBank) twin-arginine translocase TatA/TatE family subunit [K03116]
* tatC (ACQCPR_19530): (GenBank) twin-arginine translocase subunit TatC [K03118]
* lepB (ACQCPR_05060): (GenBank) signal peptidase I [K03100; EC 3.4.21.89]
* lepB (ACQCPR_06375): (GenBank) signal peptidase I [K03100; EC 3.4.21.89]
* lepB (ACQCPR_09600): (GenBank) signal peptidase I [K03100; EC 3.4.21.89]
* lspA (ACQCPR_06110): (GenBank) signal peptidase II [K03101; EC 3.4.23.36]

This pathway is Protein export - Psychrobacillus psychrodurans.
KEGG pathway ppsn03060
Class: Genetic Information Processing > Folding, sorting and degradation
